Phospholipid metabolism in Gemmatimonas aurantiaca T-27

Class: Lipid metabolism. Proteins placed by automatic annotation (unreviewed entries).

Member: acyl phosphate:glycerol-3-phosphate acyltransferase (EC 2.3.1.275). Genes: plsY (GAU_1602, C1A8T4)
  an acyl phosphate + sn-glycerol 3-phosphate = a 1-acyl-sn-glycero-3-phosphate + phosphate [RHEA:34075]
Member: phosphate acyltransferase (EC 2.3.1.274). Genes: plsX (GAU_1640, C1A8X2)
  a fatty acyl-[ACP] + phosphate = an acyl phosphate + holo-[ACP] [RHEA:42292]
